# Nucleotide excision repair - Phycicoccus endophyticus
KEGG pathway pei03420
Organism: Phycicoccus endophyticus (Prokaryotes > Bacteria > Actinomycetota > Phycicoccus)
Derived from the reference map by orthology, which does not show that the pathway is active here.
Class: Genetic Information Processing > Replication and repair

[Genes]
* mfd (H9L10_01450): transcription-repair coupling factor [K03723; EC 5.6.2.4]
* uvrA (H9L10_05495): excinuclease ABC subunit UvrA [K03701]
* uvrB (H9L10_05465): excinuclease ABC subunit UvrB [K03702]
* uvrC (H9L10_05505): excinuclease ABC subunit UvrC [K03703]
* H9L10_09235: ATP-dependent helicase [K03657; EC 5.6.2.4]
* H9L10_11170: AAA family ATPase [K03657; EC 5.6.2.4]
* polA (H9L10_05440): DNA polymerase I [K02335; EC 2.7.7.7]
* ligA (H9L10_08435): NAD-dependent DNA ligase LigA [K01972; EC 6.5.1.2]
